Organism: Lwoffella lincolnii. Proteins placed by automatic annotation (unreviewed entries).

Sub-pathway: 2-amino-4-hydroxy-6-hydroxymethyl-7,8-dihydropteridine diphosphate from 7,8-dihydroneopterin triphosphate
Step 3 of 4: dihydroneopterin aldolase (EC 4.1.2.25). Genes: B0682_03780 (A0A1T0CI36)
  7,8-dihydroneopterin = 6-hydroxymethyl-7,8-dihydropterin + glycolaldehyde [RHEA:10540]

Sub-pathway: 7,8-dihydrofolate from 2-amino-4-hydroxy-6-hydroxymethyl-7,8-dihydropteridine diphosphate and 4-aminobenzoate
Step 1 of 2: dihydropteroate synthase (EC 2.5.1.15). Genes: B0682_05910 (A0A1T0CEF5)
  (7,8-dihydropterin-6-yl)methyl diphosphate + 4-aminobenzoate = 7,8-dihydropteroate + diphosphate [RHEA:19949]
Step 2 of 2: tetrahydrofolate synthase (EC 6.3.2.17); dihydrofolate synthase (EC 6.3.2.12). Genes: B0682_06440 (A0A1T0CEM8)
  (6S)-5,6,7,8-tetrahydrofolyl-(gamma-L-Glu)(n) + L-glutamate + ATP = (6S)-5,6,7,8-tetrahydrofolyl-(gamma-L-Glu)(n+1) + ADP + phosphate + H(+) [RHEA:10580]
  7,8-dihydropteroate + L-glutamate + ATP = 7,8-dihydrofolate + ADP + phosphate + H(+) [RHEA:23584]
  10-formyltetrahydrofolyl-(gamma-L-Glu)(n) + L-glutamate + ATP = 10-formyltetrahydrofolyl-(gamma-L-Glu)(n+1) + ADP + phosphate + H(+) [RHEA:51904]
  (6R)-5,10-methylenetetrahydrofolyl-(gamma-L-Glu)(n) + L-glutamate + ATP = (6R)-5,10-methylenetetrahydrofolyl-(gamma-L-Glu)(n+1) + ADP + phosphate + H(+) [RHEA:51912]

Not placed at a step:
Other members. Genes: B0682_08745 (A0A1T0CB90), B0682_05560 (A0A1T0CE57), B0682_03775 (A0A1T0CHC6)

Pathway: tetrahydrofolate biosynthesis (cofactor biosynthesis) in Lwoffella lincolnii.
